Taurine and hypotaurine metabolism - Yamadazyma tenuis
KEGG pathway cten00430
Organism: Yamadazyma tenuis (Eukaryotes > Fungi > Ascomycetes > Pichiomycetes)
Derived from the reference map by orthology, which does not show that the pathway is active here.
Class: Metabolism > Metabolism of other amino acids

Reactions:
L-Cysteine => 3-Sulfino-L-alanine. L-Cysteine + Oxygen <=> 3-Sulfino-L-alanine (R00893, EC 1.13.11.20). Catalysed by cysteine dioxygenase: CDG1 (18246734).
L-Cysteate => Taurine. L-Cysteate <=> Taurine + CO2 (R01682, EC 4.1.1.15). Catalysed by glutamate decarboxylase: GAD2 (18248940).
Taurine => 5-L-Glutamyl-taurine. (5-L-Glutamyl)-peptide + Taurine <=> Peptide + 5-L-Glutamyl-taurine (R01687, EC 2.3.2.2). Catalysed by gamma-glutamyltranspeptidase / glutathione hydrolase: CIS2 (18249591), ECM38 (18245411).
3-Sulfino-L-alanine => Hypotaurine. 3-Sulfino-L-alanine <=> Hypotaurine + CO2 (R02466, EC 4.1.1.15). Catalysed by glutamate decarboxylase: GAD2.

Compounds on the reference map, across all species:
Pyruvate; Acetyl-CoA; L-Glutamate; 2-Oxoglutarate; Acetate; L-Alanine; Acetaldehyde; Sulfite; L-Cysteine; Acetyl phosphate; Taurine; L-Cysteate; Hypotaurine; Sulfoacetaldehyde; 3-Sulfino-L-alanine; Cysteamine; Taurocyamine; N-Phosphotaurocyamine; Taurocholate; 2-Hydroxyethanesulfonate; 5-L-Glutamyl-taurine; Aminoacetaldehyde; Sulfoacetate; Sulfoacetyl-CoA

Related pathways:
Cysteine and methionine metabolism; Cyanoamino acid metabolism; Glutathione metabolism; Pyruvate metabolism; Sulfur metabolism
